Organism: Plasticicumulans acidivorans. Proteins placed by automatic annotation (unreviewed entries).

Sub-pathway: UDP-N-acetyl-alpha-D-glucosamine from N-acetyl-alpha-D-glucosamine 1-phosphate
Step 1 of 1: UDP-N-acetylglucosamine diphosphorylase (EC 2.7.7.23); glucosamine-1-phosphate N-acetyltransferase (EC 2.3.1.157). Genes: glmU (C7443_104171, A0A317MVY9)
  N-acetyl-alpha-D-glucosamine 1-phosphate + UTP + H(+) = UDP-N-acetyl-alpha-D-glucosamine + diphosphate [RHEA:13509]
  alpha-D-glucosamine 1-phosphate + acetyl-CoA = N-acetyl-alpha-D-glucosamine 1-phosphate + CoA + H(+) [RHEA:13725]

Pathway: UDP-N-acetyl-alpha-D-glucosamine biosynthesis (nucleotide-sugar biosynthesis) in Plasticicumulans acidivorans.
